Methylocystis_hirsuta (SergioBordel/ModelsMethanotrophs), a genome-scale metabolic model of Methylocystis hirsuta: subsystems with one or two reactions
The model file names no subsystems; reactions are grouped by the subsystem or pathway that their identifiers have in BiGG, VMH, KEGG or MetaCyc, so a group may be only a fragment of its pathway.

1. (S)-3-Hydroxybutanoyl-CoA:NADP+ oxidoreductase, EC 1.1.1.157
   NADP + (S)-3-Hydroxybutyryl-CoA ⇌ NADPH + H+ + Acetoacetyl-CoA  (cytosol_0)
   Genes: 369798.4.peg.277
2. 4-oxalocrotonate tautomerase, EC 5.3.2.-, 5.3.2.6
   2-Hydroxymuconate → 4-Oxalocrotonate  (cytosol_0)
   Genes: 369798.4.peg.1630
Subsystem: Benzoate degradation

1. trans-2-Methyl-5-isopropylhexa-2,5-dienal dehydrogenase, EC 1.2.1.-
   H2O + NAD + trans-2-Methyl-5-isopropylhexa-2,5-dienal ⇌ NADH + 2 H+ + trans-2-Methyl-5-isopropylhexa-2,5-dienoic acid  (cytosol_0)
   Genes: 369798.4.peg.1687
2. cis-2-Methyl-5-isopropylhexa-2,5-dienal dehydrogenase, EC 1.2.1.-
   H2O + NAD + cis-2-Methyl-5-isopropylhexa-2,5-dienal ⇌ NADH + 2 H+ + cis-2-Methyl-5-isopropylhexa-2,5-dienoic acid  (cytosol_0)
   Genes: 369798.4.peg.1687
Subsystem: Limonene and pinene degradation

1. cyclohexane 1 2 dione acylhydrolase decyclizing, EC 3.7.1.11
   H+ + 6-Oxohexanoate ⇌ H2O + Cyclohexan-1,2-dione  (cytosol_0)
   Genes: 369798.4.peg.3318
2. Cyclohexylamine:oxygen oxidoreductase (deaminating), EC 1.4.3.12
   H2O + O2 + Cyclohexanamine ⇌ NH3 + H2O2 + Cyclohexanone  (cytosol_0)
   Genes: 369798.4.peg.2668
Subsystem: Caprolactam degradation

1. Guanosine aminohydrolase, EC 3.5.4.15
   H2O + H+ + Guanosine ⇌ NH3 + Xanthosine  (cytosol_0)
   Genes: 369798.4.peg.3177
Subsystem: superpathway of purines degradation in plants

1. Spermidine putrescine 4 aminobutyltransferase propane 1 3 diamine forming, EC 2.5.1.44, 2.5.1.45
   Putrescine + Spermidine ⇌ 1,3-Propanediamine + Homospermidine  (cytosol_0)
   Genes: 369798.4.peg.1042
Subsystem: homospermidine biosynthesis

1. sn glycerol 3 phosphate ubiquinone 8 oxidoreductase, EC 1.1.5.3, 1.1.99.5
   Glycerol-3-phosphate + Ubiquinone-8 → Glycerone-phosphate + Ubiquinol-8  (cytosol_0)
   Genes: 369798.4.peg.2219
2. anaerobic glycerol 3 phosphate dehydrogenase, EC 1.1.5.3, 1.1.99.5
   Glycerol-3-phosphate + 2-Demethylmenaquinone 8 → Glycerone-phosphate + 2-Demethylmenaquinol 8  (cytosol_0)
   Genes: 369798.4.peg.2219
Subsystem: glycerol-3-phosphate to cytochrome bo oxidase electron transfer

1. diphosphate phosphohydrolase, EC 3.6.1.1
   H2O + PPi → 2 Phosphate + H+  (cytosol_0)
   Genes: 369798.4.peg.191
Subsystem: (aminomethyl)phosphonate degradation

1. cis 2 Chloro 4 carboxymethylenebut 2 en 1 4 olide cis trans isomerase, EC 5.2.1.10
   cis-2-Chlorodienelactone ⇌ trans-2-Chlorodienelactone  (cytosol_0)
   Genes: 369798.4.peg.3321 or 369798.4.peg.1286
Subsystem: Chlorocyclohexane and chlorobenzene degradation

1. Putrescine:putrescine 4-aminobutyltransferase (ammonia-forming), EC 2.5.1.44
   2 Putrescine ⇌ NH3 + Homospermidine  (cytosol_0)
   Genes: 369798.4.peg.1042
Subsystem: Tropane, piperidine and pyridine alkaloid biosynthesis

1. CTP:ethanolamine-phosphate cytidylyltransferase, EC 2.7.7.14
   CTP + Ciliatine ⇌ PPi + H+ + CMPciliatine  (cytosol_0)
   Genes: 369798.4.peg.1889
Subsystem: Phosphonate and phosphinate metabolism

1. Fe2 plus NAD plus oxidoreductase, EC 1.16.1.7
   NAD + H+ + 2 Fe2+ ⇌ NADH + 2 fe3  (cytosol_0)
Subsystem: iron reduction and absorption

1. N D 1 carboxyethyl beta alanine NAD plus oxidoreductase beta alanine forming, EC 1.5.1.26
   H2O + NAD + beta-Alanopine ⇌ NADH + Pyruvate + H+ + beta-Alanine  (cytosol_0)
   Genes: 369798.4.peg.3146
Subsystem: pyruvate fermentation to opines

1. 3S citryl CoA oxaloacetate lyase acetyl CoA forming, EC 4.1.3.34
   (3S)-Citryl-CoA ⇌ Acetyl-CoA + Oxaloacetate + H+  (cytosol_0)
   Genes: 369798.4.peg.3479 or 369798.4.peg.3478 or 369798.4.peg.3479 or 369798.4.peg.3478
2. Succinate:(acceptor) oxidoreductase, EC 1.3.99.1
   Fumarate + FADH2 ⇌ FAD + Succinate + H+  (cytosol_0)
   Genes: 369798.4.peg.1681 or 369798.4.peg.1680
Subsystem: Carbon fixation pathways in prokaryotes

1. L-Citrulline N5-carbamoyldihydrolase, EC 3.5.1.20
   H2O + 2 H+ + Citrulline ⇌ CO2 + NH3 + Ornithine  (cytosol_0)
   Genes: 369798.4.peg.1768
Subsystem: L-proline biosynthesis II (from arginine)

1. Acylneuraminyl hydrolase, EC 3.2.1.18
   Neu5Ac + Cerebroside ⇌ H2O + GM4  (cytosol_0)
2. UDPglucose:N-acylsphingosine D-glucosyltransferase, EC 2.4.1.80
   UDP-glucose + Ceramide ⇌ UDP + Glucocerebroside  (cytosol_0)
Subsystem: Sphingolipid metabolism

1. rxn03762, EC 2.5.1.66
   L-Arginine + Glyceraldehyde3-phosphate ⇌ Phosphate + H+ + L-N2-(2-Carboxyethyl)arginine  (cytosol_0)
   Genes: 369798.4.peg.3424
Subsystem: Clavulanic acid biosynthesis

1. (S)-3-Hydroxybutanoyl-CoA:NADP+ oxidoreductase, EC 1.1.1.157, 1.1.1.36
   NADP + 3-Hydroxybutanoyl-CoA ⇌ NADPH + 2 H+ + Acetoacetyl-CoA  (cytosol_0)
   Genes: 369798.4.peg.277
Subsystem: acetyl-CoA fermentation to butanoate II

1. rxn07261, EC 2.7.8.1
   CMP + 2 H+ + Plasmenylethanolamine ⇌ CDPethanolamine + 1-Alkenyl-2-acylglycerol  (cytosol_0)
   Genes: 369798.4.peg.2127
2. CDPethanolamine 1 alkyl 2 acylglycerol ethanolaminephosphotransferase, EC 2.7.8.1
   CDPethanolamine + 1-Alkyl-2-acylglycerol ⇌ CMP + 2 H+ + 1-Alkyl-2-acylglycerophosphoethanolamine  (cytosol_0)
   Genes: 369798.4.peg.2127
Subsystem: Ether lipid metabolism

1. S Adenosyl L methionine 16 methoxy 2 3 dihydro 3 hydroxytabersonine N methyltransferase, EC 2.1.1.99
   S-Adenosyl-L-methionine + 16-Methoxy-2,3-dihydro-3-hydroxytabersonine ⇌ S-Adenosyl-homocysteine + H+ + Deacetoxyvindoline  (cytosol_0)
   Genes: 369798.4.peg.3658
Subsystem: Indole alkaloid biosynthesis

1. ornithine racemase, EC 5.1.1.10, 5.1.1.12, 5.1.1.9
   Ornithine ⇌ D-Ornithine  (cytosol_0)
   Genes: 369798.4.peg.1840
2. arginine racemase, EC 5.1.1.9
   L-Arginine ⇌ D-Arginine  (cytosol_0)
   Genes: 369798.4.peg.1840
Subsystem: D-Arginine and D-ornithine metabolism

1. Superoxide:superoxide oxidoreductase, EC 1.15.1.1
   2 H+ + 2 O2- → O2 + H2O2  (cytosol_0)
   Genes: 369798.4.peg.2950 or 369798.4.peg.3021 or 369798.4.peg.3460 or 369798.4.peg.2950
Subsystem: superoxide radicals degradation

1. GTP 7,8-8,9-dihydrolase, EC 3.5.4.16
   H2O + GTP → Formate + H+ + 7,8-Dihydroneopterin 3'-triphosphate  (cytosol_0)
   Genes: 369798.4.peg.3178 or 369798.4.peg.774 or 369798.4.peg.3178 or 369798.4.peg.774 or 369798.4.peg.3178 or 369798.4.peg.774 or 369798.4.peg.3178 or 369798.4.peg.774
2. 1,4-dihydroxy-2-naphthoate octaprenyltransferase, EC 2.5.1.74
   1-4-Dihydroxy-2-naphthoate + Farnesylfarnesylgeraniol → CO2 + PPi + 2-Demethylmenaquinol 8  (cytosol_0)
Subsystem: superpathway of chorismate metabolism

1. Farnesyl diphosphate Isopentenyl diphosphate farnesyl cistransferase, EC 2.5.1.-
   Isopentenyldiphosphate + Farnesyldiphosphate → PPi + H+ + trans,trans,cis-Geranylgeranyl diphosphate  (cytosol_0)
   Genes: 369798.4.peg.1472
Subsystem: rubber biosynthesis

1. dimethylallyl-diphosphate:leachianone-G 2''-dimethylallyltransferase, EC 2.5.1.71
   DMAPP + Leachianone G ⇌ PPi + H+ + Sophoraflavanone G  (cytosol_0)
   Genes: 369798.4.peg.2430
Subsystem: sophoraflavanone G biosynthesis

1. dTDP-4-oxo-2,6-dideoxy-D-glucose 3,5-epimerase, EC 5.1.3.-
   dTDP-4-oxo-2,6-dideoxy-D-glucose ⇌ dTDP-4-oxo-2,6-dideoxy-L-mannose  (cytosol_0)
2. dTDP-4-amino-4,6-dideoxy-D-glucose ammonia-lyase(dTDP-3-oxo-4,6-dideoxy-D-glucose-forming), EC 4.3.1.-
   dTDP-4-amino-4,6-dideoxy-D-glucose ⇌ NH3 + dTDP-3-oxo-4,6-dideoxy-D-glucose  (cytosol_0)
   Genes: 369798.4.peg.1199
Subsystem: Polyketide sugar unit biosynthesis

1. CTP:N-methylethanolamine-phosphate cytidylyltransferase, EC 2.7.7.57
   CTP + N-Methylethanolamine phosphate ⇌ PPi + CDP-N-methylethanolamine  (cytosol_0)
   Genes: 369798.4.peg.2500
Subsystem: superpathway of phospholipid biosynthesis II (plants)

1. F1 ATPase, EC 3.6.3.14, 7.1.2.2
   ADP [cytosol_0] + Phosphate [cytosol_0] + 4 H+ [extracellular_0] ⇌ H2O [cytosol_0] + ATP [cytosol_0] + 3 H+ [cytosol_0]
   Genes: 369798.4.peg.1808 or 369798.4.peg.1807 or 369798.4.peg.1804 or 369798.4.peg.1807 or 369798.4.peg.1365 or 369798.4.peg.1806 or 369798.4.peg.1808 or 369798.4.peg.1809 or 369798.4.peg.1806 or 369798.4.peg.1804
Subsystem: ATP biosynthesis

1. S-adenosyl-L-methionine:uroporphyrinogen-III C-methyltransferase, EC 2.1.1.107
   S-Adenosyl-L-methionine + UroporphyrinogenIII ⇌ S-Adenosyl-homocysteine + H+ + Precorrin 1  (cytosol_0)
2. S-adenosyl-L-methionine:precorrin-1 C-methyltransferase, EC 2.1.1.107
   S-Adenosyl-L-methionine + Precorrin 1 ⇌ S-Adenosyl-homocysteine + Precorrin 2  (cytosol_0)
Subsystem: adenosylcobalamin biosynthesis II (aerobic)

1. dihydronicotinamide adenine dinucleotide coenzyme Q reductase, EC 1.6.5.2, 1.6.5.3, 1.6.5.9
   NADH + H+ + Ubiquinone-8 → NAD + Ubiquinol-8  (cytosol_0)
   Genes: 369798.4.peg.2119
2. fumarate reductase complex ie FRD involved in anaerobic respiration repressed in aerobic respiration, EC 1.3.5.1, 1.3.99.1
   Succinate + Ubiquinone-8 → Fumarate + Ubiquinol-8  (cytosol_0)
   Genes: 369798.4.peg.1681 or 369798.4.peg.1680
Subsystem: aerobic respiration I (cytochrome c)

1. 3-Ketolactose galactohydrolase, EC 3.2.1.23
   H2O + 3-Ketolactose ⇌ beta-D-Glucose + 3-Keto-beta-D-galactose  (cytosol_0)
Subsystem: lactose degradation II

1. (3S)-3-Hydroxyacyl-CoA:NAD+ oxidoreductase, EC 1.1.1.35
   NAD + (Hydroxymethylphenyl)succinyl-CoA ⇌ NADH + H+ + Benzoylsuccinyl-CoA  (cytosol_0)
   Genes: 369798.4.peg.1840
Subsystem: Toluene degradation

1. (Z)-phenylacetaldehyde-oxime hydro-lyase, EC 4.99.1.7
   (Z)-Phenylacetaldehyde oxime ⇌ H2O + Benzyl cyanide  (cytosol_0)
   Genes: 369798.4.peg.3193
Subsystem: Cyanoamino acid metabolism

1. adenosine 3 5 bisphosphate sulfite oxidized thioredoxin oxidoreductase 3 phosphoadenosine 5 phosphosulfate forming, EC 1.8.4.8
   3-phosphoadenylylsulfate + trdrd → Adenosine 3-5-bisphosphate + H+ + Sulfite + trdox  (cytosol_0)
2. hydrogen-sulfide:NADP+ oxidoreductase, EC 1.8.1.2, 1.8.2.2
   3 H2O + 3 NADP + H2S ⇌ 3 NADPH + 3 H+ + Sulfite  (cytosol_0)
Subsystem: Sulfur metabolism

1. 2-Isopentenyl-diphosphate:ATP delta2-isopentenyltransferase, EC 2.5.1.-, 2.5.1.112
   ATP + DMAPP ⇌ PPi + H+ + Isopentenyl-ATP  (cytosol_0)
   Genes: 369798.4.peg.1140
2. 2-Isopentenyl-diphosphate:ADP delta2-isopentenyltransferase, EC 2.5.1.-, 2.5.1.112
   ADP + DMAPP ⇌ PPi + H+ + Isopentenyl-ADP  (cytosol_0)
Subsystem: Zeatin biosynthesis

1. 3S citramalyl CoA pyruvate lyase acetyl CoA forming, EC 4.1.3.24, 4.1.3.25
   L-Citramalyl-CoA ⇌ Pyruvate + Acetyl-CoA + H+  (cytosol_0)
   Genes: 369798.4.peg.157 or 369798.4.peg.3515 or 369798.4.peg.157 or 369798.4.peg.3515
Subsystem: C5-Branched dibasic acid metabolism

1. acyl coenzyme A ligase, EC 6.2.1.3
   ATP + CoA + ocdca → PPi + AMP + H+ + strcoa  (cytosol_0)
   Genes: 369798.4.peg.4600 or 369798.4.peg.1153 or 369798.4.peg.1154 or 369798.4.peg.829 or 369798.4.peg.4600 or 369798.4.peg.1153 or 369798.4.peg.1154 or 369798.4.peg.829
2. acyl coenzyme A ligase, EC 6.2.1.3
   ATP + CoA + Myristic acid → PPi + AMP + H+ + Myristoyl-CoA  (cytosol_0)
   Genes: 369798.4.peg.4600 or 369798.4.peg.1153 or 369798.4.peg.1154 or 369798.4.peg.829 or 369798.4.peg.4600 or 369798.4.peg.1153 or 369798.4.peg.1154 or 369798.4.peg.829
Subsystem: long-chain fatty acid activation

1. rxn04658, EC 1.2.1.-
   NADPH + H+ + N2-Acetyl-L-aminoadipyl-delta-phosphate → NADP + Phosphate + N2-Acetyl-L-aminoadipate semialdehyde  (cytosol_0)
   Genes: 369798.4.peg.1687
Subsystem: L-lysine biosynthesis V

1. 2E 6E farnesyl diphosphate lyase 3E 6E alpha farnesene forming, EC 4.2.3.46
   Farnesyldiphosphate ⇌ PPi + H+ + alpha-Farnesene  (cytosol_0)
   Genes: 369798.4.peg.2063
Subsystem: Sesquiterpenoid and triterpenoid biosynthesis

1. 2 Oxoglutarate dehydrogenase complex, EC 1.2.1.M9, 1.2.4.2, 1.8.1.4
   NAD + CoA + 2-Oxoglutarate ⇌ NADH + CO2 + Succinyl-CoA  (cytosol_0)
   Genes: 369798.4.peg.112 or 369798.4.peg.112 or 369798.4.peg.112 or 369798.4.peg.112 or 369798.4.peg.111
Subsystem: superpathway of cytosolic glycolysis (plants), pyruvate dehydrogenase and TCA cycle

1. 5 fluorouridine monophosphate diphosphate phospho alpha D ribosyl transferase, EC 2.4.2.10
   PRPP + 5-FU ⇌ PPi + 5-Fluorouridine monophosphate  (cytosol_0)
   Genes: 369798.4.peg.1787
2. 5'-deoxy-5-fluorocytidine aminohydrolase, EC 3.5.4.5
   H2O + H+ + 5'-Deoxy-5-fluorocytidine ⇌ NH3 + Doxifluridine  (cytosol_0)
   Genes: 369798.4.peg.3519
Subsystem: Drug metabolism - other enzymes

1. arsenite transporter via uniport
   Arsenite [cytosol_0] ⇌ Arsenite [extracellular_0]
   Genes: 369798.4.peg.168
Subsystem: arsenic detoxification (mammals)

1. 4-Nitrophenyl phosphate phosphohydrolase, EC 3.1.3.1, 3.1.3.2, 3.1.3.41
   H2O + 4-Nitrophenyl phosphate → Phosphate + PNP  (cytosol_0)
   Genes: 369798.4.peg.3183 or 369798.4.peg.3183
2. 4 hydroxybenzoate carboxy lyase phenol forming, EC 4.1.1.61
   H+ + 4-Hydroxybenzoate ⇌ CO2 + Phenol  (cytosol_0)
   Genes: 369798.4.peg.3083
Subsystem: Aminobenzoate degradation

1. S dihydroorotate quinone oxidoreductase, EC 1.3.3.1, 1.3.5.2
   S-Dihydroorotate + Ubiquinone-8 → Orotate + Ubiquinol-8  (cytosol_0)
Subsystem: superpathway of histidine, purine, and pyrimidine biosynthesis

1. ATP:Sedoheptulose 7-phosphate 1-phosphotransferase, EC 2.7.1.11
   ATP + Sedoheptulose7-phosphate → ADP + H+ + Sedoheptulose 1,7-bisphosphate  (cytosol_0)
   Genes: 369798.4.peg.2020
Subsystem: sedoheptulose bisphosphate bypass

1. 3-mercaptopyruvate:cyanide sulfurtransferase, EC 2.8.1.2
   HCN + Mercaptopyruvate ⇌ Pyruvate + H+ + Thiocyanate  (cytosol_0)
   Genes: 369798.4.peg.4075
Subsystem: L-cysteine degradation III

1. S adenosyl L methionine S adenosyl L methionine 3 amino 3 carboxypropyltransferase, EC 2.5.1.43
   3 S-Adenosyl-L-methionine ⇌ 4 H+ + 3 5-Methylthioadenosine + Nicotianamine  (cytosol_0)
Subsystem: 2'-deoxymugineic acid phytosiderophore biosynthesis

1. heptosyltransferase I (LPS core synthesis), EC 2.4.-.-
   3 H+ + kdo2-lipid a + ADP-L-glycero-D-manno-heptose → ADP + heptosyl-kdo2-lipidA  (cytosol_0)
2. heptosyltransferase II (LPS core synthesis), EC 2.-.-.-
   ADP-L-glycero-D-manno-heptose + heptosyl-kdo2-lipidA → ADP + heptosyl-heptosyl-kdo2-lipidA  (cytosol_0)
Subsystem: Lipid A-core biosynthesis (E. coli K-12)

1. D arabinose 5 phosphate aldose ketose isomerase, EC 5.3.1.13
   D-Ribulose5-phosphate → D-Arabinose5-phosphate  (cytosol_0)
Subsystem: superpathway of (Kdo)2-lipid A biosynthesis

1. limonene NADPH oxygen oxidoreductase 6 hydroxylating, EC 1.14.13.80, 1.14.14.53
   NADPH + O2 + H+ + (+)-Limonene ⇌ H2O + NADP + (+)-trans-Carveol  (cytosol_0)
   Genes: 369798.4.peg.1454
Subsystem: Monoterpenoid biosynthesis

1. Glutathione: 15-HPETE oxidoreductase, EC 1.11.1.9
   2 GSH + 15(S)-HPETE ⇌ H2O + Oxidized glutathione + 15(S)-HETE  (cytosol_0)
   Genes: 369798.4.peg.3934
2. Glutathione: 5-HPETE oxidoreductase, EC 1.11.1.9
   2 GSH + 5(S)-HPETE ⇌ H2O + Oxidized glutathione + 5-HETE  (cytosol_0)
   Genes: 369798.4.peg.3934
Subsystem: Arachidonic acid metabolism

1. nitrile glutathione R transferase, EC 1.14.13.50, 2.5.1.18, 2.7.1.59
   GSH + R-CN ⇌ H+ + HCN + R-S-Glutathione  (cytosol_0)
   Genes: 369798.4.peg.3951
Subsystem: Fluorobenzoate degradation

1. 2'-hydroxy-2,3-dihydrodaidzein:NADP+ 2-oxidoreductase, EC 1.3.1.51
   NADP + 2'-Hydroxydihydrodaidzein ⇌ NADPH + H+ + 2'-Hydroxydaidzein  (cytosol_0)
   Genes: 369798.4.peg.1158
Subsystem: Isoflavonoid biosynthesis

1. acetyl CoA acetoin O acetyltransferase, EC 2.3.1.190
   NAD + CoA + ACTN ⇌ NADH + Acetyl-CoA + H+ + Acetaldehyde  (cytosol_0)
Subsystem: acetoin degradation

1. CMP N acetylneuraminate alpha N acetylneuraminyl 2 3 beta D galactoside alpha 2 8 N acetylneuraminyltransferase, EC 2.4.99.8
   CMP-N-acetylneuraminate + GM3 ⇌ CMP + H+ + GD3  (cytosol_0)
   Genes: 369798.4.peg.3922
Subsystem: Glycosphingolipid biosynthesis - ganglio series

1. isobutyryl CoA dehydrogenase, EC 1.3.8.-
   FADH2 + Methacrylyl-CoA → FAD + H+ + Isobutyryl-CoA  (cytosol_0)
   Genes: 369798.4.peg.3328
Subsystem: L-valine degradation I